Organism: Candidatus Erwinia dacicola. Proteins placed by automatic annotation (unreviewed entries).

Sub-pathway: isocitrate from oxaloacetate
Step 1 of 2: citrate synthase (unknown stereospecificity) (EC 2.3.3.16); citrate (Si)-synthase (EC 2.3.3.1). Genes: gltA (ACZ87_00744, A0A1E7Z515)
  oxaloacetate + acetyl-CoA + H2O = citrate + CoA + H(+) [RHEA:16845]
Step 2 of 2: aconitate hydratase (EC 4.2.1.3); 2-methylisocitrate dehydratase (EC 4.2.1.99). Genes: acnB (ACZ87_02358, A0A1E7YWW4)
  citrate = D-threo-isocitrate [RHEA:10336]
  (2S,3R)-3-hydroxybutane-1,2,3-tricarboxylate = 2-methyl-cis-aconitate + H2O [RHEA:17941]

Sub-pathway: succinate from succinyl-CoA (ligase route)
Step 1 of 1: succinate--CoA ligase (ADP-forming) (EC 6.2.1.5); succinate--CoA ligase (GDP-forming) (EC 6.2.1.4). Genes: sucC (ACZ87_00751, A0A1E7Z569), sucD (ACZ87_00752, A0A1E7Z5E0)
  succinate + ATP + CoA = succinyl-CoA + ADP + phosphate [RHEA:17661]
  GTP + succinate + CoA = succinyl-CoA + GDP + phosphate [RHEA:22120]

Sub-pathway: fumarate from succinate (eukaryal route)
Step 1 of 1: succinate dehydrogenase (EC 1.3.5.1). Genes: sdhA (ACZ87_00747, A0A1E7Z510)
  a quinone + succinate = fumarate + a quinol [RHEA:40523]

Not placed at a step:
Other members. Genes: sdhD (ACZ87_00746, A0A1E7Z577)

Pathway: tricarboxylic acid cycle (carbohydrate metabolism) in Candidatus Erwinia dacicola.
